One subsystem of 2021364.4 (emmamglass/bacterialvaginosis_interactions), a genome-scale metabolic model of Bifidobacteriaceae bacterium N170: 9 reactions and 12 genes.
The model file names no subsystems; reactions are grouped by the subsystem or pathway that their identifiers have in BiGG, VMH, KEGG or MetaCyc, so a group may be only a fragment of its pathway.
The model names genes by KEGG entries, such as gvg:HMPREF0421_20869. These are probably homologs, not this organism's own genes.

1. Nicotinamide-D-ribonucleotide amidohydrolase, EC 3.5.1.42
   Nicotinamide ribonucleotide + H2O <=> NH3 + Nicotinate ribonucleotide  (cytosol)
   Genes: gvg:HMPREF0421_20869

2. Atp:Nicotinamide-Nucleotide Adenylyltransferase, Nucleus, EC 2.7.7.1, 2.7.7.18
   ATP + Nicotinate ribonucleotide => Deamido-NAD + PPi  (cytosol)
   Genes: mul:MUL_3692 or gvg:HMPREF0421_20862

3. Nad(+) Synthase (Glutamine-Hydrolysing), EC 6.3.5.1
   H2O + ATP + L-Glutamine + Deamido-NAD => NAD + PPi + AMP + L-Glutamate + 2 H+  (cytosol)
   Genes: gvg:HMPREF0421_20632

4. Nicotinate Phosphoribosyltransferase, EC 2.4.2.11
   PPi + Nicotinate ribonucleotide <=> Niacin + PRPP  (cytosol)
   Genes: aaxa:NCTC10138_01451 or gvh:HMPREF9231_0401

5. Nicotinamidase, EC 3.5.1.19, 3.5.1.4
   H2O + Nicotinamide <=> NH3 + Niacin  (cytosol)
   Genes: tep:TepRe1_1603

6. Nicotinate D-ribonucleotide phosphohydrolase, EC 3.1.3.5
   H2O + Nicotinate ribonucleotide => Nicotinate D-ribonucleoside + Phosphate  (cytosol)
   Genes: bih:BIP78_1623

7. Atp:Nicotinamide-Nucleotide Adenylyltransferase, Nucleus, EC 2.7.7.1, 2.7.7.18
   ATP + Nicotinamide ribonucleotide <=> NAD + PPi  (cytosol)
   Genes: mul:MUL_3692 or gvg:HMPREF0421_20862

8. Nicotinamide ribonucleotide phosphohydrolase, EC 3.1.3.5
   H2O + Nicotinamide ribonucleotide <=> Phosphate + N-Ribosylnicotinamide  (cytosol)
   Genes: bih:BIP78_1623

9. N-ribosylnicotinamide ribohydrolase, EC 3.2.2.-, 3.2.2.1
   H2O + N-Ribosylnicotinamide => Nicotinamide + beta-D-Ribofuranose + H+  (cytosol)
   Genes: bbv:HMPREF9228_1466 or gvg:HMPREF0421_21146 or gva:HMPREF0424_1044 or gva:HMPREF0424_0577

Genes: bbv:HMPREF9228_1466, gvg:HMPREF0421_21146, gva:HMPREF0424_1044, gva:HMPREF0424_0577, gvg:HMPREF0421_20869, mul:MUL_3692, gvg:HMPREF0421_20862, aaxa:NCTC10138_01451, gvh:HMPREF9231_0401, tep:TepRe1_1603, gvg:HMPREF0421_20632, bih:BIP78_1623

Subsystem: Nicotinate and nicotinamide metabolism